MapMan bin: Cellular respiration > tricarboxylic acid cycle > isocitrate dehydrogenase heterodimer
Species: Beta vulgaris
Database: MapMan bin assignment (PLAZA 5.0)
Identifier: 2.3.3
Parent bin: Cellular respiration > tricarboxylic acid cycle
Child terms with annotated genes: Cellular respiration > tricarboxylic acid cycle > isocitrate dehydrogenase heterodimer > catalytic component (1); Cellular respiration > tricarboxylic acid cycle > isocitrate dehydrogenase heterodimer > regulatory component (1)

Cellular respiration > tricarboxylic acid cycle > isocitrate dehydrogenase heterodimer > catalytic component (1):
EL10Ac7g16596

Cellular respiration > tricarboxylic acid cycle > isocitrate dehydrogenase heterodimer > regulatory component (1):
EL10Ac6g13374
